RT1-CE11
Organism: Rattus norvegicus (translated from human by orthology)
Evidence: text mining, prediction, high-throughput screens or automatic expansion of pathway diagrams; not curated as such by hand
Identifier: A0A2P1NRY1

Text-mined or predicted regulation:
1. Tp53 (Cellular tumor antigen p53) activates (majority of sources) or inhibits RT1-CE11 [ExTRI, GEREDB, PAZAR, DoRothEA confidence D; PMID 12857899, 1400626, 15501971, 1652755, 9839551]
2. Nfkb1 activates (majority of sources) or inhibits RT1-CE11 [ENCODE-proximal, ExTRI, GEREDB; PMID 1423646, 1565643, 8428579]
3. A0A8I5ZMQ8 induces transcription of RT1-CE11 [ExTRI, PAZAR, DoRothEA confidence D; PMID 18347100, 24634495]
4. A6HBN7 induces transcription of RT1-CE11 [GEREDB; PMID 10401666, 9653173]
5. Pax8 (Paired box protein Pax-8) induces transcription of RT1-CE11 [GEREDB; PMID 10401666, 9653173]
6. Spi1 induces transcription of RT1-CE11 [ENCODE-proximal, ExTRI; PMID 22112519, 7814871]
7. Zxdc induces transcription of RT1-CE11 [ExTRI; PMID 16600381, 19777325]
8. A0A0G2JXN7 induces transcription of RT1-CE11 [ExTRI; PMID 23776173]
9. A0A8I6APH7 induces transcription of RT1-CE11 [ExTRI; PMID 11952136]
10. A0A8I6AQ43 induces transcription of RT1-CE11 [ExTRI; PMID 19777325]
11. A6HS99 induces transcription of RT1-CE11 [ExTRI; PMID 1652755]
12. A6IIG2 induces transcription of RT1-CE11 [ExTRI; PMID 7478537]
13. A6IIT2 induces transcription of RT1-CE11 [ExTRI; PMID 12047746]
14. A6KCI3 induces transcription of RT1-CE11 [ExTRI, RegNetwork, TRED, DoRothEA confidence D; PMID 12391222]
15. A6KIA1 induces transcription of RT1-CE11 [ExTRI; PMID 16600381]
16. Cebpb (CCAAT/enhancer-binding protein beta) induces transcription of RT1-CE11 [ExTRI; PMID 12184911]
17. Cux1 represses transcription of RT1-CE11 [GEREDB; PMID 11084046]
18. Ezh2 induces transcription of RT1-CE11 [ExTRI; PMID 22563434]
19. F7EYG9 induces transcription of RT1-CE11 [ENCODE-proximal, ExTRI; PMID 17579067]
20. Fos (Protein c-Fos) induces transcription of RT1-CE11 [ExTRI, PAZAR, DoRothEA confidence D; PMID 1652755]
21. Gata6 (Transcription factor GATA-6) induces transcription of RT1-CE11 [ExTRI; PMID 16293227]
22. Gli2 represses transcription of RT1-CE11 [TFactS, DoRothEA confidence D; PMID 14691458]
23. Irf2 induces transcription of RT1-CE11 [ExTRI; PMID 11058120]
24. Jun (Transcription factor Jun) induces transcription of RT1-CE11 [GEREDB; PMID 8344255]
25. Kmt2a induces transcription of RT1-CE11 [ExTRI; PMID 20181089]
26. Lhx2 induces transcription of RT1-CE11 [ExTRI; PMID 10825588]
27. Mef2a induces transcription of RT1-CE11 [ExTRI; PMID 12663654]
28. Myod1 induces transcription of RT1-CE11 [ExTRI; PMID 1324916]
29. Nfkb2 induces transcription of RT1-CE11 [ExTRI; PMID 1423646]
30. Nfyb induces transcription of RT1-CE11 [ExTRI; PMID 12697811]
31. Nr2e3 induces transcription of RT1-CE11 [ExTRI; PMID 17612644]
32. Nr4a3 (Nuclear receptor subfamily 4 group A member 3) induces transcription of RT1-CE11 [ExTRI; PMID 11137212]
33. Prdm1 induces transcription of RT1-CE11 [ExTRI; PMID 17300840]
34. Rcor2 (REST corepressor 2) induces transcription of RT1-CE11 [ExTRI; PMID 1423646]
35. Rel induces transcription of RT1-CE11 [GEREDB; PMID 7983736]
36. Runx1 induces transcription of RT1-CE11 [ExTRI; PMID 15699141]
37. Taf1 induces transcription of RT1-CE11 [GEREDB; PMID 10744699]
38. Tshz1 induces transcription of RT1-CE11 [ExTRI; PMID 8262966]
39. Ybx1 induces transcription of RT1-CE11 [ExTRI; PMID 8163940]
40. Ybx1l1 induces transcription of RT1-CE11 [ExTRI; PMID 8163940]
41. Zbtb7b induces transcription of RT1-CE11 [ExTRI; PMID 24246226]
42. Zfx induces transcription of RT1-CE11 [ExTRI; PMID 8657576]
43. Transcription factors without a cited paper, each regulates transcription of RT1-CE11: A6IHU9, Egr1, Foxp1, Gata2, Hnf4a, Mitf, Tal1 [PAZAR, DoRothEA confidence D]; Atf2 [RegNetwork, TRED, DoRothEA confidence D]; Ets1 [ARACNe-GTEx, PAZAR, DoRothEA confidence D]